Histidine biosynthesis in Litorivicinus lipolyticus IMCC 1097

Genome GCF_009650135.1 (Gammaproteobacteria); 10 of 11 orthologous groups present.

- PrsA, Phosphoribosylpyrophosphate synthetase (COG0462; EC 2.7.6.1): GH975_RS10685 (WP_153714511.1, 314 aa)
  D-ribose 5-phosphate + ATP = 5-phospho-alpha-D-ribose 1-diphosphate + AMP + H(+)
- HisG, ATP phosphoribosyltransferase (COG0040; EC 2.4.2.17): GH975_RS10480 (WP_153714474.1, 208 aa)
  1-(5-phospho-beta-D-ribosyl)-ATP + diphosphate = 5-phospho-alpha-D-ribose 1-diphosphate + ATP
- HisI2, Phosphoribosyl-ATP pyrophosphohydrolase (COG0140; EC 3.6.1.31): GH975_RS01525 (WP_153712816.1, 106 aa)
  1-(5-phospho-beta-D-ribosyl)-ATP + H2O = 1-(5-phospho-beta-D-ribosyl)-5'-AMP + diphosphate + H(+)
- HisI1, Phosphoribosyl-AMP cyclohydrolase (COG0139; EC 3.5.4.19): GH975_RS01530 (WP_153712817.1, 127 aa)
  1-(5-phospho-beta-D-ribosyl)-5'-AMP + H2O = 1-(5-phospho-beta-D-ribosyl)-5-[(5-phospho-beta-D-ribosylamino)methylideneamino]imidazole-4-carboxamide
- HisA, Phosphoribosylformimino-5-aminoimidazole carboxamide ribonucleotide (ProFAR) isomerase (COG0106; EC 5.3.1.16): GH975_RS11900 (WP_153714733.1, 243 aa)
  1-(5-phospho-beta-D-ribosyl)-5-[(5-phospho-beta-D-ribosylamino)methylideneamino]imidazole-4-carboxamide = 5-[(5-phospho-1-deoxy-D-ribulos-1-ylimino)methylamino]-1-(5-phospho-beta-D-ribosyl)imidazole-4-carboxamide
- HisF, Imidazole glycerol-phosphate, synthase subunit (COG0107; EC 4.3.2.10): GH975_RS11895 (WP_153714732.1, 252 aa)
  5-[(5-phospho-1-deoxy-D-ribulos-1-ylimino)methylamino]-1-(5-phospho-beta-D-ribosyl)imidazole-4-carboxamide + L-glutamine = D-erythro-1-(imidazol-4-yl)glycerol 3-phosphate + 5-amino-1-(5-phospho-beta-D-ribosyl)imidazole-4-carboxamide + L-glutamate + H(+)
- HisH, Imidazole glycerol-phosphate synthase, glutamine amidotransferase subunit (COG0118; EC 4.3.2.10): GH975_RS11905 (WP_153714734.1, 207 aa)
  5-[(5-phospho-1-deoxy-D-ribulos-1-ylimino)methylamino]-1-(5-phospho-beta-D-ribosyl)imidazole-4-carboxamide + L-glutamine = D-erythro-1-(imidazol-4-yl)glycerol 3-phosphate + 5-amino-1-(5-phospho-beta-D-ribosyl)imidazole-4-carboxamide + L-glutamate + H(+)
- HisB2, Imidazole glycerol-phosphate dehydratase (COG0131; EC 4.2.1.19): GH975_RS11910 (WP_153714735.1, 196 aa)
  D-erythro-1-(imidazol-4-yl)glycerol 3-phosphate = 3-(imidazol-4-yl)-2-oxopropyl phosphate + H2O
- HisB1/GmhB, Histidinol phosphatase, HAD superfamily (COG0241; EC 3.1.3.15): GH975_RS00690 (WP_153712655.1, 178 aa)
  L-histidinol phosphate + H2O = L-histidinol + phosphate
- HisD, Histidinol dehydrogenase (COG0141; EC 1.1.1.23): GH975_RS08280 (WP_153714071.1, 427 aa), GH975_RS10475 (WP_246164795.1, 410 aa)
  L-histidinol + 2 NAD(+) + H2O = L-histidine + 2 NADH + 3 H(+)
Not found in this genome: HIS2 (COG1387)
